Lipoic acid metabolism - Amycolatopsis japonica
KEGG pathway aja00785
Organism: Amycolatopsis japonica (Prokaryotes > Bacteria > Actinomycetota > Amycolatopsis)
Genes are placed on KEGG's reference pathway by orthology. The organism may not use every step.
Class: Metabolism > Metabolism of cofactors and vitamins

## Pyruvate oxidation, pyruvate => acetyl-CoA (module M00307, complete in this genome)
1. Pyruvate + Thiamin diphosphate => 2-(alpha-Hydroxyethyl)thiamine diphosphate. Pyruvate + Thiamin diphosphate <=> 2-(alpha-Hydroxyethyl)thiamine diphosphate + CO2 (R00014, EC 1.2.4.1). Catalysed by pyruvate dehydrogenase E1 component: aceE (AJAP_10465).
2. 2-(alpha-Hydroxyethyl)thiamine diphosphate + Enzyme N6-(lipoyl)lysine <=> [Dihydrolipoyllysine-residue acetyltransferase] S-acetyldihydrolipoyllysine + Thiamin diphosphate (R03270, EC 1.2.4.1). Catalysed by pyruvate dehydrogenase E1 component: aceE.
3. [Dihydrolipoyllysine-residue acetyltransferase] S-acetyldihydrolipoyllysine => Acetyl-CoA + Enzyme N6-(dihydrolipoyl)lysine. Acetyl-CoA + Enzyme N6-(dihydrolipoyl)lysine <=> CoA + [Dihydrolipoyllysine-residue acetyltransferase] S-acetyldihydrolipoyllysine (R02569, EC 2.3.1.12). Catalysed by pyruvate dehydrogenase E2 component (dihydrolipoyllysine-residue acetyltransferase): AJAP_10685.
  Alternative to steps 1-3: Pyruvate => Acetyl-CoA. Pyruvate + CoA + NAD+ <=> Acetyl-CoA + CO2 + NADH + H+ (R00209, EC 1.2.1.104). Catalysed by pyruvate dehydrogenase E1 component: aceE; dihydrolipoyl dehydrogenase: AJAP_10690, lpd (AJAP_30580); pyruvate dehydrogenase E2 component (dihydrolipoyllysine-residue acetyltransferase): AJAP_10685.
4. Enzyme N6-(dihydrolipoyl)lysine <=> Enzyme N6-(lipoyl)lysine. Enzyme N6-(dihydrolipoyl)lysine + NAD+ <=> Enzyme N6-(lipoyl)lysine + NADH + H+ (R07618, EC 1.8.1.4). Catalysed by dihydrolipoyl dehydrogenase: AJAP_10690, lpd.

## Lipoic acid biosynthesis, plants and bacteria, octanoyl-ACP => dihydrolipoyl-E2/H (module M00881, complete in this genome)
1. Octanoyl-[acp] => [Lipoyl-carrier protein E2]-N6-octanoyl-L-lysine. Octanoyl-[acp] + Lipoyl-carrier protein E2 <=> [Lipoyl-carrier protein E2]-N6-octanoyl-L-lysine + Acyl-carrier protein (R12427, EC 2.3.1.181). Catalysed by lipoyl(octanoyl) transferase: lipB (AJAP_10660).
2. [Lipoyl-carrier protein E2]-N6-octanoyl-L-lysine => Enzyme N6-(dihydrolipoyl)lysine. [Lipoyl-carrier protein E2]-N6-octanoyl-L-lysine + [Fe-S] cluster scaffold protein carrying a [4Fe-4S]2+ cluster + 2 S-Adenosyl-L-methionine + 2 Reduced [2Fe-2S] ferredoxin + 8 H+ <=> Enzyme N6-(dihydrolipoyl)lysine + [Fe-S] cluster scaffold protein + 2 Hydrogen sulfide + 4 Fe2+ + 2 L-Methionine + 2 5'-Deoxyadenosine + 2 Oxidized [2Fe-2S] ferredoxin (R12423, EC 2.8.1.8). Catalysed by lipoyl synthase: lipA1 (AJAP_09135), lipA2 (AJAP_10630).
3. From the substrate of step 1: Octanoyl-[acp] => [Glycine cleavage system H]-N6-octanoyl-L-lysine. Octanoyl-[acp] + Glycine cleavage system H <=> [Glycine cleavage system H]-N6-octanoyl-L-lysine + Acyl-carrier protein (R12428, EC 2.3.1.181). Catalysed by lipoyl(octanoyl) transferase: lipB.
4. [Glycine cleavage system H]-N6-octanoyl-L-lysine => Dihydrolipoylprotein. [Glycine cleavage system H]-N6-octanoyl-L-lysine + [Fe-S] cluster scaffold protein carrying a [4Fe-4S]2+ cluster + 2 S-Adenosyl-L-methionine + 2 Reduced [2Fe-2S] ferredoxin + 8 H+ <=> Dihydrolipoylprotein + [Fe-S] cluster scaffold protein + 2 Hydrogen sulfide + 4 Fe2+ + 2 L-Methionine + 2 5'-Deoxyadenosine + 2 Oxidized [2Fe-2S] ferredoxin (R12424, EC 2.8.1.8). Catalysed by lipoyl synthase: lipA1, lipA2.

## Glycine cleavage system (module M00621, complete in this genome)
1. Glycine + Lipoylprotein <=> [Protein]-S8-aminomethyldihydrolipoyllysine + CO2 (R03425, EC 1.4.4.2). Catalysed by glycine cleavage system P protein (glycine dehydrogenase): gcvP1 (AJAP_09115), gcvP2 (AJAP_20480).
2. [Protein]-S8-aminomethyldihydrolipoyllysine + Tetrahydrofolate <=> Dihydrolipoylprotein + 5,10-Methylenetetrahydrofolate + Ammonia (R04125, EC 2.1.2.10). Catalysed by glycine cleavage system T protein (aminomethyltransferase): gcvT (AJAP_09120).
3. Dihydrolipoylprotein <=> Lipoylprotein. Dihydrolipoylprotein + NAD+ <=> Lipoylprotein + NADH + H+ (R03815, EC 1.8.1.4). Catalysed by dihydrolipoyl dehydrogenase: AJAP_10690, lpd.
4. From the substrate of step 2: Glycine + Tetrahydrofolate => Ammonia + 5,10-Methylenetetrahydrofolate. Glycine + Tetrahydrofolate + NAD+ <=> 5,10-Methylenetetrahydrofolate + Ammonia + CO2 + NADH + H+ (R01221, EC 1.4.1.27). Catalysed by glycine cleavage system P protein (glycine dehydrogenase): gcvP1, gcvP2; dihydrolipoyl dehydrogenase: AJAP_10690, lpd; glycine cleavage system T protein (aminomethyltransferase): gcvT; glycine cleavage system H protein: AJAP_09125, AJAP_20510.

## Further reactions
  Links Enzyme N6-(dihydrolipoyl)lysine + 2-Methylpropanoyl-CoA and [Dihydrolipoyllysine-residue (2-methylpropanoyl)transferase] S-(2-methylpropanoyl)dihydrolipoyllysine. 2-Methylpropanoyl-CoA + Enzyme N6-(dihydrolipoyl)lysine <=> CoA + [Dihydrolipoyllysine-residue (2-methylpropanoyl)transferase] S-(2-methylpropanoyl)dihydrolipoyllysine (R02662, EC 2.3.1.168). Catalysed by 2-oxoisovalerate dehydrogenase E2 component (dihydrolipoyl transacylase): AJAP_18055, AJAP_41525.
  Links Enzyme N6-(dihydrolipoyl)lysine + (S)-2-Methylbutanoyl-CoA and [Dihydrolipoyllysine-residue (2-methylpropanoyl)transferase] S-(2-methylbutanoyl)dihydrolipoyllysine. (S)-2-Methylbutanoyl-CoA + Enzyme N6-(dihydrolipoyl)lysine <=> CoA + [Dihydrolipoyllysine-residue (2-methylpropanoyl)transferase] S-(2-methylbutanoyl)dihydrolipoyllysine (R03174, EC 2.3.1.168). Catalysed by 2-oxoisovalerate dehydrogenase E2 component (dihydrolipoyl transacylase): AJAP_18055, AJAP_41525.
  Links Enzyme N6-(dihydrolipoyl)lysine + 3-Methylbutanoyl-CoA and [Dihydrolipoyllysine-residue (2-methylpropanoyl)transferase] S-(3-methylbutanoyl)dihydrolipoyllysine. 3-Methylbutanoyl-CoA + Enzyme N6-(dihydrolipoyl)lysine <=> CoA + [Dihydrolipoyllysine-residue (2-methylpropanoyl)transferase] S-(3-methylbutanoyl)dihydrolipoyllysine (R04097, EC 2.3.1.168). Catalysed by 2-oxoisovalerate dehydrogenase E2 component (dihydrolipoyl transacylase): AJAP_18055, AJAP_41525.
  2-Oxoglutarate + Thiamin diphosphate => 3-Carboxy-1-hydroxypropyl-ThPP. 2-Oxoglutarate + Thiamin diphosphate <=> 3-Carboxy-1-hydroxypropyl-ThPP + CO2 (R00621, EC 1.2.4.2). Catalysed by multifunctional 2-oxoglutarate metabolism enzyme: kgd (AJAP_05305).
  3-Carboxy-1-hydroxypropyl-ThPP + Enzyme N6-(lipoyl)lysine <=> [Dihydrolipoyllysine-residue succinyltransferase] S-succinyldihydrolipoyllysine + Thiamin diphosphate (R03316, EC 1.2.4.2). Catalysed by multifunctional 2-oxoglutarate metabolism enzyme: kgd.
  Links Thiamin diphosphate + 3-Methyl-2-oxobutanoic acid and 2-Methyl-1-hydroxypropyl-ThPP. 3-Methyl-2-oxobutanoic acid + Thiamin diphosphate <=> 2-Methyl-1-hydroxypropyl-ThPP + CO2 (R07599, EC 1.2.4.4). Catalysed by 2-oxoisovalerate dehydrogenase E1 component subunit alpha: AJAP_18065, bkdA (AJAP_41515); 2-oxoisovalerate dehydrogenase E1 component subunit beta: bkdB (AJAP_18060), pdhB (AJAP_41520).
  Links 2-Methyl-1-hydroxypropyl-ThPP + Enzyme N6-(lipoyl)lysine and Thiamin diphosphate + [Dihydrolipoyllysine-residue (2-methylpropanoyl)transferase] S-(2-methylpropanoyl)dihydrolipoyllysine. 2-Methyl-1-hydroxypropyl-ThPP + Enzyme N6-(lipoyl)lysine <=> [Dihydrolipoyllysine-residue (2-methylpropanoyl)transferase] S-(2-methylpropanoyl)dihydrolipoyllysine + Thiamin diphosphate (R07600, EC 1.2.4.4). Catalysed by 2-oxoisovalerate dehydrogenase E1 component subunit alpha: AJAP_18065, bkdA; 2-oxoisovalerate dehydrogenase E1 component subunit beta: bkdB, pdhB.
  Links Thiamin diphosphate + 4-Methyl-2-oxopentanoate and 3-Methyl-1-hydroxybutyl-ThPP. 4-Methyl-2-oxopentanoate + Thiamin diphosphate <=> 3-Methyl-1-hydroxybutyl-ThPP + CO2 (R07601, EC 1.2.4.4). Catalysed by 2-oxoisovalerate dehydrogenase E1 component subunit alpha: AJAP_18065, bkdA; 2-oxoisovalerate dehydrogenase E1 component subunit beta: bkdB, pdhB.
  Links 3-Methyl-1-hydroxybutyl-ThPP + Enzyme N6-(lipoyl)lysine and Thiamin diphosphate + [Dihydrolipoyllysine-residue (2-methylpropanoyl)transferase] S-(3-methylbutanoyl)dihydrolipoyllysine. 3-Methyl-1-hydroxybutyl-ThPP + Enzyme N6-(lipoyl)lysine <=> [Dihydrolipoyllysine-residue (2-methylpropanoyl)transferase] S-(3-methylbutanoyl)dihydrolipoyllysine + Thiamin diphosphate (R07602, EC 1.2.4.4). Catalysed by 2-oxoisovalerate dehydrogenase E1 component subunit alpha: AJAP_18065, bkdA; 2-oxoisovalerate dehydrogenase E1 component subunit beta: bkdB, pdhB.
  Links Thiamin diphosphate + (S)-3-Methyl-2-oxopentanoic acid and 2-Methyl-1-hydroxybutyl-ThPP. (S)-3-Methyl-2-oxopentanoic acid + Thiamin diphosphate <=> 2-Methyl-1-hydroxybutyl-ThPP + CO2 (R07603, EC 1.2.4.4). Catalysed by 2-oxoisovalerate dehydrogenase E1 component subunit alpha: AJAP_18065, bkdA; 2-oxoisovalerate dehydrogenase E1 component subunit beta: bkdB, pdhB.
  Links 2-Methyl-1-hydroxybutyl-ThPP + Enzyme N6-(lipoyl)lysine and Thiamin diphosphate + [Dihydrolipoyllysine-residue (2-methylpropanoyl)transferase] S-(2-methylbutanoyl)dihydrolipoyllysine. 2-Methyl-1-hydroxybutyl-ThPP + Enzyme N6-(lipoyl)lysine <=> [Dihydrolipoyllysine-residue (2-methylpropanoyl)transferase] S-(2-methylbutanoyl)dihydrolipoyllysine + Thiamin diphosphate (R07604, EC 1.2.4.4). Catalysed by 2-oxoisovalerate dehydrogenase E1 component subunit alpha: AJAP_18065, bkdA; 2-oxoisovalerate dehydrogenase E1 component subunit beta: bkdB, pdhB.
  [Dihydrolipoyllysine-residue succinyltransferase] S-succinyldihydrolipoyllysine => Succinyl-CoA + Enzyme N6-(dihydrolipoyl)lysine. Succinyl-CoA + Enzyme N6-(dihydrolipoyl)lysine <=> CoA + [Dihydrolipoyllysine-residue succinyltransferase] S-succinyldihydrolipoyllysine (R02570, EC 2.3.1.61). Catalysed by multifunctional 2-oxoglutarate metabolism enzyme: kgd.
  (R)-Lipoate => Lipoyl-AMP. ATP + (R)-Lipoate <=> Diphosphate + Lipoyl-AMP (R07770, EC 6.3.1.20). Catalysed by lipoate---protein ligase: AJAP_10385.
  Octanoic acid => [Lipoyl-carrier protein E2]-N6-octanoyl-L-lysine. ATP + Octanoic acid + Lipoyl-carrier protein E2 <=> [Lipoyl-carrier protein E2]-N6-octanoyl-L-lysine + AMP + Diphosphate (R12429, EC 6.3.1.20). Catalysed by lipoate---protein ligase: AJAP_10385.
  (R)-Lipoate => Lipoylprotein. ATP + (R)-Lipoate + Glycine cleavage system H <=> Lipoylprotein + AMP + Diphosphate (R12433, EC 6.3.1.20). Catalysed by lipoate---protein ligase: AJAP_10385.
  Dihydrolipoate => Dihydrolipoyl-AMP. ATP + Dihydrolipoate <=> Dihydrolipoyl-AMP + Diphosphate (R12434). Catalysed by lipoate---protein ligase: AJAP_10385.
  (R)-Lipoate => Enzyme N6-(lipoyl)lysine. ATP + (R)-Lipoate + Lipoyl-carrier protein E2 <=> Enzyme N6-(lipoyl)lysine + AMP + Diphosphate (R12449, EC 6.3.1.20). Catalysed by lipoate---protein ligase: AJAP_10385.

## Modules complete in this genome
  Glycine cleavage system (M00621)
  Pyruvate oxidation, pyruvate => acetyl-CoA (M00307)
  Lipoic acid biosynthesis, plants and bacteria, octanoyl-ACP => dihydrolipoyl-E2/H (M00881)
